# Dioxin degradation - Mycobacterium kokjensenii
KEGG pathway mkk00621
Organism: Mycobacterium kokjensenii (Prokaryotes > Bacteria > Actinomycetota > Mycolicibacter)
Projected from a reference pathway through KEGG orthologs, so not all of it need apply to this organism.
Only part of this genome's gene assignments is listed here.
Class: Metabolism > Xenobiotics biodegradation and metabolism

Reactions:
4-Hydroxy-2-oxopentanoate => Pyruvate + Acetaldehyde. Acetaldehyde + Pyruvate <=> 4-Hydroxy-2-oxopentanoate (R00750, EC 4.1.3.39). Catalysed by 4-hydroxy 2-oxovalerate aldolase: dmpG (MU0083_003431).
Acetaldehyde => Acetyl-CoA. Acetaldehyde + CoA + NAD+ <=> Acetyl-CoA + NADH + H+ (R00228, EC 1.2.1.10). Catalysed by acetaldehyde dehydrogenase: MU0083_003432.
